Organism: Alteromonas profundi. Proteins placed by automatic annotation (unreviewed entries).

Sub-pathway: L-glutamate and succinate from L-arginine
Step 2 of 5: N-succinylarginine dihydrolase (EC 3.5.3.23). Genes: astB (GTH32_02305, A0A7X5LJU1)
  N(2)-succinyl-L-arginine + 2 H2O + 2 H(+) = N(2)-succinyl-L-ornithine + 2 NH4(+) + CO2 [RHEA:19533]
Step 4 of 5: succinylglutamate-semialdehyde dehydrogenase (EC 1.2.1.71). Genes: astD (GTH32_13040, A0A7X5RLU4)
  N-succinyl-L-glutamate 5-semialdehyde + NAD(+) + H2O = N-succinyl-L-glutamate + NADH + 2 H(+) [RHEA:10812]
Step 5 of 5: succinylglutamate desuccinylase (EC 3.5.1.96). Genes: astE (GTH32_17690, A0A7X5LQ81)
  N-succinyl-L-glutamate + H2O = L-glutamate + succinate [RHEA:15169]

Pathway: L-arginine degradation via AST pathway (amino-acid degradation) in Alteromonas profundi.
